# Pyrimidine metabolism - Haloarcula sp. JP-L23
KEGG pathway halj00240
Organism: Haloarcula sp. JP-L23 (Prokaryotes > Archaea > Methanobacteriota > Haloarcula)
Projected from a reference pathway through KEGG orthologs, so not all of it need apply to this organism.
Class: Metabolism > Nucleotide metabolism

De novo pyrimidine biosynthesis, glutamine (+ PRPP) => UMP (module M00051, complete in this genome)
1) L-Glutamine => Carbamoyl phosphate. 2 ATP + L-Glutamine + HCO3- + H2O <=> 2 ADP + Orthophosphate + L-Glutamate + Carbamoyl phosphate (R00575, EC 6.3.5.5). Catalysed by carbamoyl-phosphate synthase large subunit: carB (G9465_16695); carbamoyl-phosphate synthase small subunit: carA (G9465_16705).
2) Carbamoyl phosphate => N-Carbamoyl-L-aspartate. Carbamoyl phosphate + L-Aspartate <=> Orthophosphate + N-Carbamoyl-L-aspartate (R01397, EC 2.1.3.2). Catalysed by aspartate carbamoyltransferase catalytic subunit: pyrB (G9465_09840); aspartate carbamoyltransferase regulatory subunit: G9465_09835.
3) N-Carbamoyl-L-aspartate <=> (S)-Dihydroorotate. (S)-Dihydroorotate + H2O <=> N-Carbamoyl-L-aspartate (R01993, EC 3.5.2.3). Catalysed by dihydroorotase: G9465_04210.
4) (S)-Dihydroorotate <=> Orotate. (S)-Dihydroorotate + Quinone <=> Orotate + Hydroquinone (R01868, EC 1.3.5.2). Catalysed by dihydroorotate dehydrogenase: G9465_01660.
5) Orotate + 5-Phospho-alpha-D-ribose 1-diphosphate <=> Orotidine 5'-phosphate. Orotidine 5'-phosphate + Diphosphate <=> Orotate + 5-Phospho-alpha-D-ribose 1-diphosphate (R01870, EC 2.4.2.10). Catalysed by orotate phosphoribosyltransferase: G9465_03460.
6) Orotidine 5'-phosphate => UMP. Orotidine 5'-phosphate <=> UMP + CO2 (R00965, EC 4.1.1.23). Catalysed by orotidine-5'-phosphate decarboxylase: pyrF (G9465_15345).

Pyrimidine deoxyribonucleotide biosynthesis, UDP => dTTP (module M00938, complete in this genome)
1) UDP => dUDP. dUDP + Thioredoxin disulfide + H2O <=> Thioredoxin + UDP (R02018, EC 1.17.4.1). Catalysed by ribonucleoside-diphosphate reductase alpha chain: G9465_15835, G9465_19875; ribonucleoside-diphosphate reductase beta chain: G9465_05600.
2) dUDP <=> dUTP. ATP + dUDP <=> ADP + dUTP (R02331, EC 2.7.4.6). Catalysed by nucleoside-diphosphate kinase: ndk (G9465_13360).
3) dUTP => dUMP. dUTP + H2O <=> dUMP + Diphosphate (R02100, EC 3.6.1.23). Catalysed by dUTP diphosphatase: G9465_04445.
4) dUMP => dTMP. 5,10-Methylenetetrahydrofolate + dUMP + NADPH + H+ <=> Tetrahydrofolate + dTMP + NADP+ (R06613, EC 2.1.1.148). Catalysed by thymidylate synthase (FAD): thyX (G9465_11735).
5) dTMP => dTDP. ATP + dTMP <=> ADP + dTDP (R02094, EC 2.7.4.9). Catalysed by dTMP kinase: G9465_17495.
6) dTDP <=> dTTP. ATP + dTDP <=> ADP + dTTP (R02093, EC 2.7.4.6). Catalysed by nucleoside-diphosphate kinase: ndk.

Pyrimidine ribonucleotide biosynthesis, UMP => UDP/UTP,CDP/CTP (module M00052, complete in this genome)
1) UMP <=> UDP. ATP + UMP <=> ADP + UDP (R00158, EC 2.7.4.22). Catalysed by uridylate kinase: G9465_00670.
2) UDP <=> UTP. ATP + UDP <=> ADP + UTP (R00156, EC 2.7.4.6). Catalysed by nucleoside-diphosphate kinase: ndk.
3) UTP => CTP. ATP + UTP + Ammonia <=> ADP + Orthophosphate + CTP (R00571, EC 6.3.4.2). Catalysed by CTP synthase: pyrG (G9465_17235). Alternatively: ATP + UTP + L-Glutamine + H2O <=> ADP + Orthophosphate + CTP + L-Glutamate (R00573, EC 6.3.4.2). Catalysed by CTP synthase: pyrG.
4) CTP <=> CDP. ATP + CDP <=> ADP + CTP (R00570, EC 2.7.4.6). Catalysed by nucleoside-diphosphate kinase: ndk.

Deoxyribonucleotide biosynthesis, ADP/GDP/CDP/UDP => dATP/dGTP/dCTP/dUTP (module M00053, complete in this genome)
1) ADP => dADP. dADP + Thioredoxin disulfide + H2O <=> Thioredoxin + ADP (R02017, EC 1.17.4.1). Catalysed by ribonucleoside-diphosphate reductase alpha chain: G9465_15835, G9465_19875; ribonucleoside-diphosphate reductase beta chain: G9465_05600.
2) dADP => dATP. ATP + dADP <=> ADP + dATP (R01137, EC 2.7.4.6). Catalysed by nucleoside-diphosphate kinase: ndk.
3) New starting compound: GDP => dGDP. dGDP + Thioredoxin disulfide + H2O <=> GDP + Thioredoxin (R02019, EC 1.17.4.1). Catalysed by ribonucleoside-diphosphate reductase alpha chain: G9465_15835, G9465_19875; ribonucleoside-diphosphate reductase beta chain: G9465_05600.
4) dGDP => dGTP. ATP + dGDP <=> ADP + dGTP (R01857, EC 2.7.4.6). Catalysed by nucleoside-diphosphate kinase: ndk.
5) New starting compound: CDP => dCDP. dCDP + Thioredoxin disulfide + H2O <=> Thioredoxin + CDP (R02024, EC 1.17.4.1). Catalysed by ribonucleoside-diphosphate reductase alpha chain: G9465_15835, G9465_19875; ribonucleoside-diphosphate reductase beta chain: G9465_05600.
6) dCDP <=> dCTP. ATP + dCDP <=> ADP + dCTP (R02326, EC 2.7.4.6). Catalysed by nucleoside-diphosphate kinase: ndk.
7) New starting compound: UDP => dUDP. Reaction R02018 (G9465_15835, G9465_19875, G9465_05600), as in step 1 of module M00938.
8) dUDP <=> dUTP. Reaction R02331 (ndk), as in step 2 of module M00938.

Further reactions
- Uracil => UMP. UMP + Diphosphate <=> Uracil + 5-Phospho-alpha-D-ribose 1-diphosphate (R00966, EC 2.4.2.9). Catalysed by uracil phosphoribosyltransferase: upp (G9465_03380).
- UMP => Uridine. UMP + H2O <=> Uridine + Orthophosphate (R00963, EC 3.1.3.5). Catalysed by 5'/3'-nucleotidase: surE (G9465_00870), surE (G9465_12055).
- Uridine <=> Uracil. Uridine + Orthophosphate <=> Uracil + alpha-D-Ribose 1-phosphate (R01876, EC 2.4.2.3). Catalysed by uridine phosphorylase: G9465_10440.
- dUMP => dUDP. ATP + dUMP <=> ADP + dUDP (R02098, EC 2.7.4.9). Catalysed by dTMP kinase: G9465_17495.
- dUMP => Deoxyuridine. dUMP + H2O <=> Deoxyuridine + Orthophosphate (R02102, EC 3.1.3.5). Catalysed by 5'/3'-nucleotidase: surE.
- Deoxyuridine <=> Uracil. Deoxyuridine + Orthophosphate <=> Uracil + 2-Deoxy-D-ribose 1-phosphate (R02484, EC 2.4.2.3). Catalysed by uridine phosphorylase: G9465_10440.
- dTMP => Thymidine. dTMP + H2O <=> Thymidine + Orthophosphate (R01569, EC 3.1.3.5). Catalysed by 5'/3'-nucleotidase: surE.
- CMP => Cytidine. CMP + H2O <=> Cytidine + Orthophosphate (R00511, EC 3.1.3.5). Catalysed by 5'/3'-nucleotidase: surE.
- CMP <=> CDP. ATP + CMP <=> ADP + CDP (R00512, EC 2.7.4.25). Catalysed by CMP/dCMP kinase: G9465_16605.
- dCMP => Deoxycytidine. dCMP + H2O <=> Deoxycytidine + Orthophosphate (R01664, EC 3.1.3.5). Catalysed by 5'/3'-nucleotidase: surE.
- dCMP <=> dCDP. ATP + dCMP <=> ADP + dCDP (R01665, EC 2.7.4.25). Catalysed by CMP/dCMP kinase: G9465_16605.
- 2'-Deoxy-5-hydroxymethylcytidine-5'-diphosphate => 2'-Deoxy-5-hydroxymethylcytidine-5'-triphosphate. 2'-Deoxy-5-hydroxymethylcytidine-5'-diphosphate + ATP <=> 2'-Deoxy-5-hydroxymethylcytidine-5'-triphosphate + ADP (R00139, EC 2.7.4.6). Catalysed by nucleoside-diphosphate kinase: ndk.
- Deoxycytidine => Deoxyuridine. Deoxycytidine + H2O <=> Deoxyuridine + Ammonia (R02485, EC 3.5.4.5). Catalysed by cytidine deaminase: cdd (G9465_10445).
- dCTP => dUTP. dCTP + H2O <=> dUTP + Ammonia (R02325, EC 3.5.4.13). Catalysed by dCTP deaminase: G9465_07045.
- Cytidine => Uridine. Cytidine + H2O <=> Uridine + Ammonia (R01878, EC 3.5.4.5). Catalysed by cytidine deaminase: cdd.
- 3'-UMP => Uridine. 3'-UMP + H2O <=> Uridine + Orthophosphate (R01877, EC 3.1.3.6). Catalysed by 5'/3'-nucleotidase: surE.
- 3'-CMP => Cytidine. 3'-CMP + H2O <=> Cytidine + Orthophosphate (R02370, EC 3.1.3.6). Catalysed by 5'/3'-nucleotidase: surE.

Compounds on the reference map, across all species
UDP; DNA; RNA; CMP; CTP; L-Glutamine; UTP; Urea; beta-Alanine; UMP; Uracil; CDP; 5-Phospho-alpha-D-ribose 1-diphosphate; Carbamoyl phosphate; Thymine; Thymidine; 3-Oxopropanoate; dCMP; Orotate; Uridine; (S)-Dihydroorotate; dTDP; dTMP; dUMP; Cytosine; Malonate; 5,6-Dihydrouracil; N-Carbamoyl-L-aspartate; dCTP; dTTP; dUTP; Cytidine; Deoxyuridine; 2-Deoxy-D-ribose 1-phosphate; dCDP; Barbiturate; Deoxycytidine; 3',5'-Cyclic CMP; 3-Hydroxypropanoate; Orotidine 5'-phosphate; Pseudouridine 5'-phosphate; (R)-3-Amino-2-methylpropanoate; dUDP; 3'-UMP; Carbamate; Pseudouridine; Methylmalonate; 2',3'-Cyclic CMP; 2',3'-Cyclic UMP; 5-Methylcytosine; 3-Ureidopropionate; 5-Hydroxymethyldeoxycytidylate; 5-Methylbarbiturate; 3'-CMP; P1,P4-Bis(5'-uridyl) tetraphosphate; 2'-Deoxy-5-hydroxymethylcytidine-5'-diphosphate; 2'-Deoxy-5-hydroxymethylcytidine-5'-triphosphate; 3-Oxo-3-ureidopropanoate; (Z)-3-Ureidoacrylate peracid; (Z)-3-Peroxyaminoacrylate; Aminoacrylate; Ureidoacrylate; 3-Oxo-3-ureidoisobutyrate; (R)-5,6-Dihydrothymine; (R)-3-Ureidoisobutyrate; 3',5'-Cyclic UMP

Modules complete in this genome
- De novo pyrimidine biosynthesis, glutamine (+ PRPP) => UMP (M00051)
- Pyrimidine ribonucleotide biosynthesis, UMP => UDP/UTP,CDP/CTP (M00052)
- Deoxyribonucleotide biosynthesis, ADP/GDP/CDP/UDP => dATP/dGTP/dCTP/dUTP (M00053)
- Pyrimidine deoxyribonucleotide biosynthesis, UDP => dTTP (M00938)

Related pathways
- Pentose phosphate pathway; Arginine biosynthesis; Alanine, aspartate and glutamate metabolism; Valine, leucine and isoleucine degradation; beta-Alanine metabolism
